One subsystem of EMBL GEMs Sphingobium ummariense RL 3, a genome-scale metabolic model of Sphingobium ummariense RL 3: 3 reactions and 5 genes.
The model file names no subsystems; reactions are grouped by the subsystem or pathway that their identifiers have in BiGG, VMH, KEGG or MetaCyc, so a group may be only a fragment of its pathway.

1. Choline dehydrogenase, EC 1.1.1.1
   Choline + NAD+ => Betaine aldehyde + H+ + NADH  (cytosol)
   Genes: WP_021319407.1 or WP_021319999.1

2. D amino acid oxidase, EC 1.4.3.3
   D-Alanine + H2O + O2 => Hydrogen peroxide + Ammonium + Pyruvate  (cytosol)
   Genes: WP_031294686.1

3. G glutamyltransferase, EC 2.3.2.2
   L-Alanine + Reduced glutathione => Cys-Gly + 5 L Glutamyl L alanine  (cytosol)
   Genes: WP_021319028.1 and WP_021320159.1

Subsystem: Other Amino Acid Metabolism